RNA degradation - Anaeromyxobacter sp. Fw109-5
KEGG pathway afw03018
Organism: Anaeromyxobacter sp. Fw109-5 (Prokaryotes > Bacteria > Myxococcota > Anaeromyxobacter)
Projected from a reference pathway through KEGG orthologs, so not all of it need apply to this organism.
Class: Genetic Information Processing > Folding, sorting and degradation

The correct processing, quality control and turnover of cellular RNA molecules are critical to many aspects in the expression of genetic information. In eukaryotes, two major pathways of mRNA decay exist and both pathways are initiated by poly(A) shortening of the mRNA. In the 5' to 3' pathway, this is followed by decapping which then permits the 5' to 3' exonucleolytic degradation of transcripts. In the 3' to 5' pathway, the exosome, a large multisubunit complex, plays a key role. The exosome exists in archaeal cells, too. In bacteria, endoribonuclease E, a key enzyme involved in RNA decay and processing, organizes a protein complex called degradosome. RNase E or R interacts with the phosphate-dependent exoribonuclease polynucleotide phosphorylase, DEAD-box helicases, and additional factors in the RNA-degrading complex.

Genes
- Anae109_2168: Phosphopyruvate hydratase [K01689; EC 4.2.1.11]
- Anae109_1146: Polyribonucleotide nucleotidyltransferase [K00962; EC 2.7.7.8]
- Anae109_3496: DEAD/DEAH box helicase domain protein [K11927; EC 5.6.2.7]
- Anae109_1447: ribonuclease R [K12573; EC 3.1.13.1]
- Anae109_2544: DEAD/DEAH box helicase domain protein [K05592; EC 5.6.2.7]
- Anae109_2913: DEAD/DEAH box helicase domain protein [K05592; EC 5.6.2.7]
- Anae109_0900: ATP-dependent DNA helicase, RecQ family [K03654; EC 5.6.2.4]
- Anae109_0734: transcription termination factor Rho [K03628]
- Anae109_1185: H+transporting two-sector ATPase alpha/beta subunit central region [K03628]
- Anae109_0096: beta-lactamase domain protein [K12574; EC 3.1.-.-]
- Anae109_1272: 2-alkenal reductase [K04043]
- Anae109_1523: 2-alkenal reductase [K04043]
- Anae109_2022: 2-alkenal reductase [K04043]
- Anae109_2233: chaperone protein DnaK [K04043]
- Anae109_2264: 2-alkenal reductase [K04043]
- Anae109_2683: 2-alkenal reductase [K04043]
- Anae109_4474: chaperone protein DnaK [K04043]
- Anae109_1472: chaperonin GroEL [K04077; EC 5.6.1.7]
- Anae109_3715: chaperonin GroEL [K04077; EC 5.6.1.7]
- Anae109_0573: Polyphosphate kinase [K00937; EC 2.7.4.1]
- Anae109_0303: poly(A) polymerase [K00970; EC 2.7.7.19]
